Pentose phosphate pathway in Dickeya poaceiphila

Class: Carbohydrate degradation. Proteins placed by automatic annotation (unreviewed entries).

Sub-pathway: D-ribose 5-phosphate from D-ribulose 5-phosphate (non-oxidative stage)
Step 1 of 1: ribose-5-phosphate isomerase (EC 5.3.1.6). Genes: rpiA (Dpoa569_0000539, A0A5B8I220)
  aldehydo-D-ribose 5-phosphate = D-ribulose 5-phosphate [RHEA:14657]

Sub-pathway: D-glyceraldehyde 3-phosphate and beta-D-fructose 6-phosphate from D-ribose 5-phosphate and D-xylulose 5-phosphate (non-oxidative stage)
Step 2 of 3: transaldolase (EC 2.2.1.2). Genes: tal (Dpoa569_0000558, A0A5B8I0B2)
  D-sedoheptulose 7-phosphate + D-glyceraldehyde 3-phosphate = D-erythrose 4-phosphate + beta-D-fructose 6-phosphate [RHEA:17053]

Sub-pathway: D-ribulose 5-phosphate from D-glucose 6-phosphate (oxidative stage)
Step 1 of 3: glucose-6-phosphate dehydrogenase (NADP(+)) (EC 1.1.1.49); glucose-6-phosphate dehydrogenase [NAD(P)(+)] (EC 1.1.1.363). Genes: zwf (Dpoa569_0002043, A0A5B8IBN1)
  D-glucose 6-phosphate + NADP(+) = 6-phospho-D-glucono-1,5-lactone + NADPH + H(+) [RHEA:15841]
Step 2 of 3: 6-phosphogluconolactonase (EC 3.1.1.31). Genes: pgl (Dpoa569_0002521, A0A5B8HPL4)
  6-phospho-D-glucono-1,5-lactone + H2O = 6-phospho-D-gluconate + H(+) [RHEA:12556]
Step 3 of 3: phosphogluconate dehydrogenase (NADP(+)-dependent, decarboxylating) (EC 1.1.1.44). Genes: gndA (Dpoa569_0002488, A0A5B8HPN7)
  6-phospho-D-gluconate + NADP(+) = D-ribulose 5-phosphate + CO2 + NADPH [RHEA:10116]
